A KEGG organism pathway
Organism: Aneurinibacillus thermoaerophilus (Prokaryotes > Bacteria > Bacilli > Aneurinibacillus)
Genes are placed on KEGG's reference pathway by orthology. The organism may not use every step.

Reaction sequence 1:
1) Pimeloyl-[acyl-carrier protein] => 8-Amino-7-oxononanoate. Pimeloyl-[acyl-carrier protein] + L-Alanine <=> 8-Amino-7-oxononanoate + Acyl-carrier protein + CO2 (R10124, EC 2.3.1.47). Catalysed by 8-amino-7-oxononanoate synthase: bioF (K3F53_13170).
2) New starting compound: Pimeloyl-CoA => 8-Amino-7-oxononanoate. Pimeloyl-CoA + L-Alanine <=> 8-Amino-7-oxononanoate + CoA + CO2 (R03210, EC 2.3.1.47). Catalysed by 8-amino-7-oxononanoate synthase: bioF.
3) 8-Amino-7-oxononanoate => 7,8-Diaminononanoate. S-Adenosyl-L-methionine + 8-Amino-7-oxononanoate <=> S-Adenosyl-4-methylthio-2-oxobutanoate + 7,8-Diaminononanoate (R03231, EC 2.6.1.62). Catalysed by adenosylmethionine---8-amino-7-oxononanoate aminotransferase: bioA (K3F53_06900).
4) 7,8-Diaminononanoate => Dethiobiotin. ATP + 7,8-Diaminononanoate + CO2 <=> ADP + Orthophosphate + Dethiobiotin (R03182, EC 6.3.3.3). Catalysed by dethiobiotin synthetase: bioD (K3F53_06905).
5) Dethiobiotin => Biotin. Dethiobiotin + Sulfur donor + 2 S-Adenosyl-L-methionine + 2 e- + 2 H+ <=> Biotin + 2 L-Methionine + 2 5'-Deoxyadenosine (R01078, EC 2.8.1.6). Catalysed by biotin synthase: bioB (K3F53_15085).

Further reactions:
Malonyl-[acp] methyl ester => 3-Ketoglutaryl-[acp] methyl ester. Malonyl-[acp] methyl ester + Malonyl-[acyl-carrier protein] <=> 3-Ketoglutaryl-[acp] methyl ester + CO2 + Acyl-carrier protein (R10115, EC 2.3.1.179). Catalysed by 3-oxoacyl-[acyl-carrier-protein] synthase II: K3F53_10795, fabF (K3F53_11790), K3F53_14310.
3-Ketoglutaryl-[acp] methyl ester => 3-Hydroxyglutaryl-[acp] methyl ester. 3-Ketoglutaryl-[acp] methyl ester + NADPH + H+ <=> 3-Hydroxyglutaryl-[acp] methyl ester + NADP+ (R10116, EC 1.1.1.100). Catalysed by 3-oxoacyl-[acyl-carrier protein] reductase: K3F53_04440, fabG (K3F53_05245), fabG (K3F53_06860), K3F53_09155, fabG (K3F53_11800), K3F53_15505.
Glutaryl-[acp] methyl ester => 3-Ketopimeloyl-[acp] methyl ester. Glutaryl-[acp] methyl ester + Malonyl-[acyl-carrier protein] <=> 3-Ketopimeloyl-[acp] methyl ester + CO2 + Acyl-carrier protein (R10119, EC 2.3.1.179). Catalysed by 3-oxoacyl-[acyl-carrier-protein] synthase II: K3F53_10795, fabF, K3F53_14310.
3-Ketopimeloyl-[acp] methyl ester => 3-Hydroxypimeloyl-[acp] methyl ester. 3-Ketopimeloyl-[acp] methyl ester + NADPH + H+ <=> 3-Hydroxypimeloyl-[acp] methyl ester + NADP+ (R10120, EC 1.1.1.100). Catalysed by 3-oxoacyl-[acyl-carrier protein] reductase: K3F53_04440, fabG, K3F53_09155, K3F53_15505.
Pimelate => Pimeloyl-CoA. ATP + Pimelate + CoA <=> AMP + Diphosphate + Pimeloyl-CoA (R03209, EC 6.2.1.14). Catalysed by 6-carboxyhexanoate--CoA ligase: K3F53_13175.
8-Amino-7-(carboxyamino)nonanoate => Dethiobiotin. 8-Amino-7-(carboxyamino)nonanoate + ATP <=> Dethiobiotin + ADP + Orthophosphate (R12934, EC 6.3.3.3). Catalysed by dethiobiotin synthetase: bioD.
Biotin => Biotinyl-5'-AMP. ATP + Biotin <=> Diphosphate + Biotinyl-5'-AMP (R01074, EC 6.3.4.15). Catalysed by BirA family transcriptional regulator, biotin operon repressor / biotin---[acetyl-CoA-carboxylase] ligase: K3F53_06730.
Biotinyl-5'-AMP => Holo-[carboxylase]. Biotinyl-5'-AMP + Apo-[carboxylase] <=> AMP + Holo-[carboxylase] (R05145, EC 6.3.4.15). Catalysed by BirA family transcriptional regulator, biotin operon repressor / biotin---[acetyl-CoA-carboxylase] ligase: K3F53_06730.

The pathway described above: Biotin metabolism - Aneurinibacillus thermoaerophilus
KEGG pathway athe00780
Class: Metabolism > Metabolism of cofactors and vitamins

Modules complete in this genome:
Biotin biosynthesis, pimeloyl-ACP/CoA => biotin (M00123)
Biotin biosynthesis, BioW pathway, pimelate => pimeloyl-CoA => biotin (M00577)
